AGORA2 Bacillus rubiinfantis mt2: Exchange/demand reaction
Organism: Bacillus rubiinfantis mt2
138 reactions and 111 genes.

- ATP + Water -> ADP + proton + hydrogenphosphate in the cytosol. Demand for ATP, Cytosolic, no gene assigned.
- -> DNA replication in the cytosol. DNA replication, encoded by BN1069_RS06885 and BN1069_RS05580 and BN1069_RS05555 and BN1069_RS14170 and BN1069_RS05575 and BN1069_RS06995 and BN1069_RS00165 and BN1069_RS13935 and BN1069_RS09180 and unknown gene and BN1069_RS08950 and BN1069_RS05760 and (BN1069_RS05455 or BN1069_RS00735 or BN1069_RS04085) and BN1069_RS05685 and BN1069_RS14055 and (BN1069_RS00475 or BN1069_RS08005) and BN1069_RS07865 and BN1069_RS08945 and unknown gene and BN1069_RS00170 and BN1069_RS05550 and BN1069_RS19200 and BN1069_RS19195.
- -> Protein biosynthesis in the cytosol. Protein biosynthesis, encoded by BN1069_RS01140 and BN1069_RS13825 and BN1069_RS00980 and BN1069_RS07050 and BN1069_RS14275 and BN1069_RS07935 and BN1069_RS07490 and BN1069_RS07055 and BN1069_RS05940 and BN1069_RS01030 and BN1069_RS01020 and BN1069_RS06025 and BN1069_RS06730 and BN1069_RS05460 and BN1069_RS01080 and BN1069_RS01075 and (BN1069_RS08150 or BN1069_RS01225) and BN1069_RS14465 and BN1069_RS05795 and BN1069_RS19145 and BN1069_RS06515 and unknown gene and BN1069_RS01195 and BN1069_RS01110 and unknown genes and BN1069_RS15165 and BN1069_RS13910 and BN1069_RS13970 and BN1069_RS01125 and BN1069_RS00985 and BN1069_RS01135 and BN1069_RS07625 and BN1069_RS07870 and BN1069_RS01100 and BN1069_RS04420 and BN1069_RS01105 and BN1069_RS07630 and BN1069_RS01010 and BN1069_RS01050 and BN1069_RS01115 and BN1069_RS07020 and BN1069_RS01090 and BN1069_RS05545 and BN1069_RS01120 and BN1069_RS07700 and BN1069_RS01025 and BN1069_RS05650 and BN1069_RS01065 and BN1069_RS05450 and BN1069_RS13995 and BN1069_RS07005 and BN1069_RS01150 and BN1069_RS19885 and BN1069_RS07340 and BN1069_RS14115 and BN1069_RS07015 and BN1069_RS01055 and BN1069_RS14160 and BN1069_RS01205 and (BN1069_RS19150 or BN1069_RS03560) and BN1069_RS01260 and BN1069_RS01165 and BN1069_RS01085 and BN1069_RS01200 and BN1069_RS10290 and BN1069_RS01070 and BN1069_RS07500 and BN1069_RS01130 and BN1069_RS01060 and BN1069_RS01095 and BN1069_RS06325 and BN1069_RS19155 and BN1069_RS01145 and BN1069_RS01250 and BN1069_RS01170 and BN1069_RS05395.
- -> RNA transcription in the cytosol. RNA transcription, encoded by unknown gene and BN1069_RS01185 and BN1069_RS05355 and unknown gene and BN1069_RS05350 and BN1069_RS05540 and BN1069_RS01015 and BN1069_RS14060 and BN1069_RS09325 and BN1069_RS08010 and BN1069_RS13860 and BN1069_RS13975 and BN1069_RS01180.
Boundary reactions, cytosol, leaves the system: 4-Hydroxy-benzyl alcohol; 5-deoxyribose.
Boundary reactions, cytosol, both ways: 4,5-dihydroxy-2,3-pentanedione; Produced biomass; Peptidoglycan polymer (n-1 subunits).
Boundary reactions, extracellular space, both ways: 1,2-Diacyl-sn-glycerol (dioctadecanoyl, n-C18:0); meso-2,6-Diaminoheptanedioate; (3,4-dihydroxyphenyl)acetate; 3-Hydroxyphenylacetate; L-cysteate(1-); Acetate; Acetaldehyde; N-acetyl-D-glucosamine; Adenosylcobalamin; 2-Oxoglutarate; D-alanine; L-alanine; L-alanyl-L-aspartate; L-alanyl-L-glutamine; L-alanyl-L-glutamate; L-alanylglycine; L-alanyl-L-histidine; L-alanyl-L-leucine; L-alanyl-L-threonine; Allantoin; L-arabinose; Arbutin; L-arginine; L-asparagine; arsenite; arsenate; L-aspartate; (R)-3-hydroxybutyrate; Biotin; butanesulfonate; calcium(2+); Cob(I)alamin; Cob(II)alamin; Cadmium; L-cysteinylglycine; Chloride; Carbon dioxide; Co2+; cytosine; Cu2+; Ethanolamine; ethanesulfonate; Ethanol; Fe2+; Fe3+; Ferrichrome; Folate; Formate; D-Fructose; D-Galactarate; galactitol; D-Glucosamine; D-glucose; D-glucarate(2-); L-glutamine; L-glutamate; Glycyl-L-asparagine; Glycyl-L-aspartate; glycine betaine; Gly-Cys; Glycyl-L-glutamine; Glycyl-L-glutamate; Glycylleucine; Glycyl-L-methionine; Glycylphenylalanine; Glycylproline; Glycyl-L-tyrosine; proton; Water; hexanesulfonate; Hg2+; Hypoxanthine; L-isoleucine; Isethionic acid; potassium; Lactose; L-leucine; L-lysine; L-malate; Maltose; Maltohexaose; maltotriose; D-Mannose; mannotriose (beta-1,4); D-Methionine; L-methionine; L-methionyl-L-alanine; L-methionine-R-sulfoxide; L-Methionine Sulfoxide; magnesium; Mn2+; D-Mannitol; 3-(n-Morpholino)Propanesulfonic Acid; methanesulfonate; Nitrous oxide; Sodium; Ammonium; NMN; Nitric oxide; Nitrite; Nitrate; O2; Ornithine; oxalate(2-); Lead; Protoheme; hydrogenphosphate; (R)-Pantothenate; Diphosphate; Phenylpropanoate; L-proline; Putrescine; Riboflavin; Salicin; D-glucitol; L-serine; sulfate; Spermidine; Succinate; Sucrose; sulfoacetate; Taurine; Thiamin; Trehalose; L-tryptophan; uracil; L-valine; Xanthine; Zinc.